MapMan bin: DNA damage response > DNA repair polymerase activities > DNA polymerase theta (TEB)
Species: Manihot esculenta
Database: MapMan bin assignment (MapMan store resource 540)
Identifier: 14.2.2
Parent bin: DNA damage response > DNA repair polymerase activities

Genes assigned to this bin (1):
- manes.03g066200
